Organism: Caldimonas brevitalea. Proteins placed by automatic annotation (unreviewed entries).

Sub-pathway: pyridoxal 5'-phosphate from pyridoxine 5'-phosphate
Step 1 of 1: pyridoxal 5'-phosphate synthase (EC 1.4.3.5). Genes: pdxH (AAW51_1459, A0A0G3BNM6)
  pyridoxine 5'-phosphate + O2 = pyridoxal 5'-phosphate + H2O2 [RHEA:15149]
  pyridoxamine 5'-phosphate + O2 + H2O = pyridoxal 5'-phosphate + H2O2 + NH4(+) [RHEA:15817]

Pathway: pyridoxal 5'-phosphate salvage (cofactor metabolism) in Caldimonas brevitalea.
